A KEGG organism pathway
Organism: Microcystis panniformis (Prokaryotes > Bacteria > Cyanobacteriota > Microcystis)
Genes are placed on KEGG's reference pathway by orthology. The organism may not use every step.

Genes
- VL20_475: Allophycocyanin alpha chain [K02092]
- VL20_474: Allophycocyanin beta chain [K02093]
- VL20_473: Phycobilisome small core linker polypeptide [K02094]
- VL20_5979: Allophycocyanin alpha chain [K02095]
- VL20_5009: Allophycocyanin beta chain [K02097]
- VL20_1670: Phycocyanin alpha chain [K02284]
- VL20_4028: Phycocyanin alpha chain [K02284]
- VL20_1669: Phycocyanin beta chain [K02285]
- VL20_4027: Phycocyanin beta chain [K02285]
- VL20_4029: Phycobilisome rod linker polypeptide phycocyanin-associated [K02286]
- VL20_1953: Phycobilisome small rod capping linker polypeptide phycocyanin-associated [K02287]
- VL20_5175: Phycocyanobilin lyase alpha subunit [K02288; EC 4.4.1.32]
- VL20_5166: Phycocyanobilin lyase beta subunit [K02289; EC 4.4.1.32]
- VL20_3476: Phycobilisome rod-core linker polypeptide phycocyanin-associated [K02290]
- VL20_250: Phycoerythrin linker protein CpeS [K05382]

The pathway described above: Photosynthesis - antenna proteins - Microcystis panniformis
KEGG pathway mpk00196
Class: Metabolism > Energy metabolism
